Clusters of the STRING functional association network
Organism: Phaeobacter gallaeciensis DSM 26640
Each line gives the genes, then the name.

GAL_RS21890, GAL_RS05175, GAL_RS05180, GAL_RS22770, GAL_RS05195 -> DoxX, and Methylglyoxal catabolic process
GAL_RS02565, GAL_RS02570, GAL_RS02575, GAL_RS02580, GAL_RS02875, GAL_RS02880, GAL_RS02885, GAL_RS02890, GAL_RS03770, yghU, GAL_RS10320, GAL_RS10325, GAL_RS10330, GAL_RS10335, hydA, GAL_RS10345, GAL_RS10350, preA, GAL_RS10360, GAL_RS15260 -> Mixed, incl. beta-Alanine metabolism, and Alkanesulfonate transport
GAL_RS02875, GAL_RS02880, GAL_RS02885, GAL_RS02890, GAL_RS10320, GAL_RS10325, GAL_RS10330, GAL_RS10335, hydA, GAL_RS10345, GAL_RS10350, preA, GAL_RS10360 -> Mixed, incl. Alkanesulfonate transport, and NMT1/THI5 like
GAL_RS10320, GAL_RS10325, GAL_RS10330, GAL_RS10335, hydA, GAL_RS10345, preA, GAL_RS10360 -> Mixed, incl. beta-Alanine metabolism, and Alkanesulfonate transport
GAL_RS02565, GAL_RS02570, GAL_RS02575, GAL_RS02580, yghU -> Mixed, incl. Glycine zipper, and HTH domain
GAL_RS03060, GAL_RS03380, GAL_RS08145, GAL_RS08150, GAL_RS08155, GAL_RS08160, GAL_RS08165, GAL_RS08170, GAL_RS08175, GAL_RS10155, GAL_RS10160, GAL_RS10165, GAL_RS10170, GAL_RS10175, GAL_RS10180, GAL_RS13200, GAL_RS13205, GAL_RS13210, GAL_RS13215, GAL_RS13220, GAL_RS13225, GAL_RS13230, GAL_RS13435, GAL_RS13440, GAL_RS13445, GAL_RS13450, GAL_RS13455, GAL_RS13460, GAL_RS13465, GAL_RS13470, GAL_RS13475, GAL_RS13480, GAL_RS13485, GAL_RS13490, GAL_RS14580, GAL_RS14590, GAL_RS14595, GAL_RS14600, GAL_RS14605, GAL_RS14610, GAL_RS14615, GAL_RS14620, GAL_RS14625, GAL_RS14895, GAL_RS15805, GAL_RS15810, GAL_RS15815, GAL_RS15820, GAL_RS15825, GAL_RS15830 -> Mixed, incl. glycerol-3-phosphate transmembrane transport, and Galactose metabolism
GAL_RS03060, GAL_RS03380, GAL_RS08145, GAL_RS08150, GAL_RS08155, GAL_RS08160, GAL_RS08165, GAL_RS08170, GAL_RS08175, GAL_RS10155, GAL_RS10160, GAL_RS10165, GAL_RS10170, GAL_RS10175, GAL_RS10180, GAL_RS13200, GAL_RS13205, GAL_RS13210, GAL_RS13215, GAL_RS13220, GAL_RS13225, GAL_RS13230, GAL_RS14590, GAL_RS14595, GAL_RS14600, GAL_RS14605, GAL_RS14610, GAL_RS14615, GAL_RS14620, GAL_RS14625, GAL_RS15805, GAL_RS15810, GAL_RS15815, GAL_RS15820, GAL_RS15825, GAL_RS15830 -> Mixed, incl. glycerol-3-phosphate transmembrane transport, and ABC-type carbohydrate transporter activity
GAL_RS03060, GAL_RS03380, GAL_RS08145, GAL_RS08150, GAL_RS08155, GAL_RS08160, GAL_RS08165, GAL_RS08170, GAL_RS08175, GAL_RS10155, GAL_RS10160, GAL_RS10165, GAL_RS10170, GAL_RS10175, GAL_RS10180, GAL_RS13200, GAL_RS13205, GAL_RS13210, GAL_RS13215, GAL_RS13220, GAL_RS13225, GAL_RS13230, GAL_RS15805, GAL_RS15810, GAL_RS15815, GAL_RS15820, GAL_RS15825, GAL_RS15830 -> Mixed, incl. glycerol-3-phosphate transmembrane transport, and ABC-type carbohydrate transporter activity
GAL_RS03060, GAL_RS03380, GAL_RS10155, GAL_RS10160, GAL_RS10165, GAL_RS10170, GAL_RS10175, GAL_RS10180, GAL_RS13200, GAL_RS13205, GAL_RS13210, GAL_RS13215, GAL_RS13220, GAL_RS13225, GAL_RS13230 -> Mixed, incl. glycerol-3-phosphate transmembrane transport, and Periplasmic binding protein-like domain
GAL_RS03060, GAL_RS10160, GAL_RS10165, GAL_RS10170, GAL_RS10175 -> ABC-type glycerol-3-phosphate transporter activity, and ABC-type carbohydrate transporter activity
GAL_RS13200, GAL_RS13205, GAL_RS13210, GAL_RS13215, GAL_RS13220, GAL_RS13225, GAL_RS13230 -> Mixed, incl. Starch and sucrose metabolism, and ATP-binding cassette (ABC) transporter complex, substrate-binding subunit-containing
GAL_RS08145, GAL_RS08150, GAL_RS08155, GAL_RS08160, GAL_RS08165, GAL_RS08170, GAL_RS08175, GAL_RS15805, GAL_RS15810, GAL_RS15815, GAL_RS15820, GAL_RS15825, GAL_RS15830 -> Mixed, incl. glycerol-3-phosphate transmembrane transport, and ABC-type carbohydrate transporter activity
GAL_RS08145, GAL_RS08150, GAL_RS08155, GAL_RS08160, GAL_RS08165, GAL_RS08170 -> Mixed, incl. Transsulfuration, and ABC-type carbohydrate transporter activity
GAL_RS15805, GAL_RS15810, GAL_RS15815, GAL_RS15820, GAL_RS15825 -> Mixed, incl. ATP-binding cassette (ABC) transporter complex, substrate-binding subunit-containing, and Endonuclease/Exonuclease/phosphatase family
GAL_RS14590, GAL_RS14595, GAL_RS14600, GAL_RS14605, GAL_RS14610 -> Mixed, incl. ABC transporter, ferric cation import, FbpC, and Bacterial extracellular solute-binding protein
GAL_RS13435, GAL_RS13440, GAL_RS13445, GAL_RS13450, GAL_RS13455, GAL_RS13460, GAL_RS13465, GAL_RS13470, GAL_RS13475, GAL_RS13480, GAL_RS13485, GAL_RS13490 -> Mixed, incl. Galactose metabolism, and Lactone biosynthetic process
GAL_RS13445, GAL_RS13450, GAL_RS13455, GAL_RS13460, GAL_RS13470, GAL_RS13490 -> Mixed, incl. Galactosidase activity, and Short chain dehydrogenase
GAL_RS03330, GAL_RS03335, GAL_RS03340, GAL_RS03345, GAL_RS03350, hisD, GAL_RS03360, GAL_RS03365, GAL_RS03370, GAL_RS03375, GAL_RS03385 -> Mixed, incl. Polyketide metabolic process, and AraC-like ligand binding domain
GAL_RS03330, GAL_RS03335, GAL_RS03340, GAL_RS03345, GAL_RS03350 -> SnoaL-like polyketide cyclase, and AraC-like ligand binding domain
GAL_RS03065, GAL_RS03070, GAL_RS03075, GAL_RS03080, GAL_RS03085, GAL_RS03090, GAL_RS03095, GAL_RS03100, nagA, GAL_RS11485, nagZ, GAL_RS12045, glmU, glmS, GAL_RS12065, glmM -> Mixed, incl. Amino sugar and nucleotide sugar metabolism, and DegT/DnrJ/EryC1/StrS aminotransferase
GAL_RS03065, GAL_RS03070, GAL_RS03075, GAL_RS03080, GAL_RS03090, GAL_RS03095, GAL_RS03100, nagA -> Mixed, incl. Amino sugar and nucleotide sugar metabolism, and ATP-binding cassette (ABC) transporter complex, substrate-binding subunit-containing
dnaA, gyrB, parC, parE, gyrA, GAL_RS11730, dnaG -> DNA topoisomerase, type IIA-like domain superfamily, and Primosome
GAL_RS12045, glmU, glmS, GAL_RS12065, glmM -> Mixed, incl. Cell morphogenesis, and Glutamine amidotransferase domain
GAL_RS03005, GAL_RS03010, GAL_RS03015, GAL_RS03020, GAL_RS03025, GAL_RS03030, xylB, xylA, GAL_RS09770, GAL_RS10185, GAL_RS13495, GAL_RS13500, GAL_RS13505, GAL_RS13510, GAL_RS13515, GAL_RS13520, GAL_RS13525, iolD, iolC, GAL_RS13540, iolG, GAL_RS13555, GAL_RS13560, mtoX, GAL_RS13580, GAL_RS13585 -> Mixed, incl. Inositol metabolic process, and Periplasmic binding protein domain
GAL_RS03005, GAL_RS03010, GAL_RS03015, GAL_RS03020, GAL_RS03025, GAL_RS03030, xylB, xylA, GAL_RS09770, GAL_RS10185, GAL_RS13495, GAL_RS13500, GAL_RS13505, GAL_RS13510, GAL_RS13515, GAL_RS13520, GAL_RS13525, iolD, iolC, GAL_RS13540, iolG -> Mixed, incl. Inositol metabolic process, and Pentose transmembrane transport
GAL_RS13495, GAL_RS13500, GAL_RS13505, GAL_RS13510, GAL_RS13515, GAL_RS13520, GAL_RS13525, iolD, iolC, GAL_RS13540, iolG -> Inositol metabolic process, and Pentose transmembrane transport
GAL_RS13520, iolD, iolC, GAL_RS13540, iolG -> Inositol phosphate metabolism
GAL_RS03005, GAL_RS03010, GAL_RS03015, GAL_RS03020, GAL_RS03025, GAL_RS03030, xylB, xylA, GAL_RS09770, GAL_RS10185 -> Mixed, incl. Pentose and glucuronate interconversions, and Hexokinase activity
GAL_RS03030, xylB, xylA, GAL_RS09770, GAL_RS10185 -> Pentose and glucuronate interconversions, and Hexokinase activity
GAL_RS03005, GAL_RS03010, GAL_RS03015, GAL_RS03020, GAL_RS03025 -> Mixed, incl. Pantothenate kinase activity, and Pentose transmembrane transport
GAL_RS13555, GAL_RS13560, mtoX, GAL_RS13580, GAL_RS13585 -> Mixed, incl. Ectoine catabolic process, and Di-haem cytochrome c peroxidase
GAL_RS02695, GAL_RS02700, GAL_RS03440, GAL_RS03445, GAL_RS03455, GAL_RS03460, GAL_RS03465, GAL_RS03470, GAL_RS03475, GAL_RS03960, GAL_RS03965, GAL_RS03970, GAL_RS06510, GAL_RS06515, GAL_RS06520, GAL_RS08415, GAL_RS08420, GAL_RS08425, GAL_RS10190, GAL_RS10195, GAL_RS10200, GAL_RS10205, GAL_RS10210, GAL_RS10215, GAL_RS10220, GAL_RS10225, GAL_RS10230, GAL_RS10235, GAL_RS13240, GAL_RS13245, GAL_RS13250, GAL_RS13255, GAL_RS13260, GAL_RS13265, GAL_RS13270, GAL_RS13280, GAL_RS13285, GAL_RS13290, GAL_RS13295, comE, GAL_RS13305, dctP, GAL_RS13760, GAL_RS13765, GAL_RS13770, GAL_RS14345, GAL_RS14350, GAL_RS16895, GAL_RS16900, GAL_RS16905, GAL_RS16910 -> Mixed, incl. Tripartite ATP-independent periplasmic transporters, DctQ component, and Tripartite ATP-independent periplasmic transporter, DctM component
GAL_RS06510, GAL_RS06515, GAL_RS06520, GAL_RS10190, GAL_RS10195, GAL_RS10200, GAL_RS10205, GAL_RS10210, GAL_RS10215, GAL_RS10220, GAL_RS10225, GAL_RS10230, GAL_RS10235, GAL_RS13240, GAL_RS13245, GAL_RS13250, GAL_RS13255, GAL_RS13260, GAL_RS13265, GAL_RS13270, GAL_RS13280, GAL_RS13285, GAL_RS13290, GAL_RS13295, comE, GAL_RS13305, dctP, GAL_RS13760, GAL_RS13765, GAL_RS13770, GAL_RS16895, GAL_RS16900, GAL_RS16905, GAL_RS16910 -> Mixed, incl. Bacterial extracellular solute-binding protein, family 7, and Tripartite ATP-independent periplasmic transporters, DctQ component
GAL_RS06510, GAL_RS06515, GAL_RS06520, GAL_RS13240, GAL_RS13245, GAL_RS13250, GAL_RS13255, GAL_RS13260, GAL_RS13265, GAL_RS13270, GAL_RS13280, GAL_RS13285, GAL_RS13290, GAL_RS13295, comE, GAL_RS13305, dctP, GAL_RS13760, GAL_RS13765, GAL_RS13770, GAL_RS16895, GAL_RS16900, GAL_RS16905, GAL_RS16910 -> Mixed, incl. Bacterial extracellular solute-binding protein, family 7, and Tripartite ATP-independent periplasmic transporters, DctQ component
GAL_RS13250, GAL_RS13255, GAL_RS13260, GAL_RS13265, GAL_RS13270, GAL_RS13280, GAL_RS13285, GAL_RS13290, GAL_RS13295, comE, GAL_RS13305 -> Mixed, incl. Organic phosphonate biosynthetic process, and Threonine catabolic process
GAL_RS13255, GAL_RS13260, GAL_RS13265, GAL_RS13270, GAL_RS13280, GAL_RS13285 -> Mixed, incl. Threonine catabolic process, and TRAP transporter, small membrane protein DctQ
GAL_RS06510, GAL_RS06515, GAL_RS06520, GAL_RS16895, GAL_RS16900, GAL_RS16905, GAL_RS16910 -> Mixed, incl. TRAP transporter solute receptor DctP, and TRAP transporter large membrane protein DctM
GAL_RS10190, GAL_RS10195, GAL_RS10200, GAL_RS10205, GAL_RS10210, GAL_RS10215, GAL_RS10220, GAL_RS10225, GAL_RS10230, GAL_RS10235 -> Mixed, incl. Sel1-like repeats., and Di-haem cytochrome c peroxidase
GAL_RS10215, GAL_RS10220, GAL_RS10225, GAL_RS10230, GAL_RS10235 -> Mixed, incl. Aldo/keto reductase family, and Flavin reductase like domain
GAL_RS02695, GAL_RS02700, GAL_RS03440, GAL_RS03445, GAL_RS03455, GAL_RS03460, GAL_RS03465, GAL_RS03470, GAL_RS03475, GAL_RS03960, GAL_RS03965, GAL_RS03970, GAL_RS08415, GAL_RS08420, GAL_RS08425, GAL_RS14345, GAL_RS14350 -> Mixed, incl. Universal stress protein family, and Tripartite ATP-independent periplasmic transporter, DctM component
